MapMan bin: 15 > 1 > 1 > 7 > 2
Species: Solanum tuberosum
Database: MapMan bin assignment (Mercator4 v7, UniTato)
Identifier: 15.1.1.7.2
Parent bin: RNA processing > spliceosome-mediated pre-mRNA splicing > U2-type major spliceosome > U6 snRNP-associated LSM2-LSM8 chaperone complex

Genes assigned to this bin (1):
- Soltu.DM.11G008910
